Protein folding

Organism: Rattus norvegicus
Source: Reactome R-RNO-391251; GO: 'de novo' post-translational protein folding (GO:0051084)

Inferred computationally, by protein orthology, from the curated human pathway; names of forms and residue numbers follow that pathway's proteins.

Evidence (PubMed): 15519848, 18395510, 15459659

Part of: Metabolism of proteins
Child pathways:
- Chaperonin-mediated protein folding

Participating genes (sub-pathways included) (21): Cct2, Cct3, Cct4, Cct5, Cct6a, Cct6b, Cct7, Cct8, Csnk2a1, Csnk2a2, Csnk2b, Gnb1, Gnb2, Gnb3, Gnb4, Gnb5, Pdcl, Rgs7, Rgs9, Sphk1, Tcp1